Organism: Vitrella brassicaformis. Proteins placed by automatic annotation (unreviewed entries).

Other members. Genes: Vbra_9835 (A0A0G4GA91)

Pathway: GDP-L-fucose biosynthesis via de novo pathway (nucleotide-sugar biosynthesis) in Vitrella brassicaformis.
